Photosynthesis > photophosphorylation
Durio zibethinus, MapMan bin assignment (PLAZA 5.0)

Identifier: 1.1
Parent bin: Photosynthesis
Child terms with annotated genes: Photosynthesis > photophosphorylation > photosystem II (136); Photosynthesis > photophosphorylation > cytochrome b6/f complex (28); Photosynthesis > photophosphorylation > Cytb6/f to PS-I electron carriers (2); Photosynthesis > photophosphorylation > photosystem I (35); Photosynthesis > photophosphorylation > linear electron flow (17); Photosynthesis > photophosphorylation > cyclic electron flow (4); Photosynthesis > photophosphorylation > chlororespiration (45); Photosynthesis > photophosphorylation > ATP synthase complex (9)

Photosynthesis > photophosphorylation > photosystem II (136):
Duzib026G0003 Duzib041G0735 Duzib052G0297 Duzib052G0398 Duzib052G1052 Duzib052G1220 Duzib053G0004 Duzib068G0328 Duzib068G0843 Duzib068G1139 Duzib068G1272 Duzib084G0056 Duzib084G1357 Duzib084G1422 Duzib093G0369 Duzib093G1131 Duzib093G1587 Duzib093G1843 Duzib093G1962 Duzib093G2147 Duzib106G0947 Duzib106G0993 Duzib106G1789 Duzib106G1849 Duzib114G0691
Duzib114G0830 Duzib114G0859 Duzib114G0919 Duzib116G0210 Duzib116G0356 Duzib116G0494 Duzib116G0870 Duzib116G0927 Duzib124G0006 Duzib128G0229 Duzib128G0462 Duzib128G1696 Duzib132G0396 Duzib132G0437 Duzib132G0466 Duzib132G0535 Duzib132G0608 Duzib132G0901 Duzib132G1267 Duzib133G0178 Duzib133G0767 Duzib133G0872 Duzib133G1558 Duzib138G0515 Duzib138G0534
Duzib138G0635 Duzib138G1312 Duzib138G1455 Duzib138G1578 Duzib138G1697 Duzib147G0418 Duzib147G0472 Duzib147G0776 Duzib147G1179 Duzib147G1239 Duzib147G1525 Duzib147G1651 Duzib150G0004 Duzib150G0032 Duzib150G0054 Duzib150G1210 Duzib150G1658 Duzib151G0009 Duzib151G0105 Duzib151G0114 Duzib151G0190 Duzib151G0409 Duzib151G0609 Duzib168G0222 Duzib168G0620
Duzib168G1180 Duzib168G1465 Duzib168G1987 Duzib168G2063 Duzib170G0047 Duzib170G0104 Duzib170G1056 Duzib177G0067 Duzib177G0086 Duzib177G0710 Duzib177G1058 Duzib177G1122 Duzib187G0142 Duzib187G0683 Duzib187G0719 Duzib187G0741 Duzib187G0827 Duzib187G1365 Duzib187G1376 Duzib192G0225 Duzib192G0268 Duzib192G0389 Duzib192G0566 Duzib205G0050 Duzib205G0724
Duzib205G0845 Duzib205G1046 Duzib205G1715 Duzib205G1896 Duzib211G0061 Duzib211G0405 Duzib211G0569 Duzib211G0648 Duzib212G0521 Duzib212G1029 Duzib213G0630 Duzib213G0890 Duzib213G0945 Duzib235G0889 Duzib235G1169 Duzib235G1247 Duzib237G0002 Duzib248G0290 Duzib248G0317 Duzib248G0877 Duzib248G1051 Duzib248G1224 Duzib248G1249 Duzib248G1282 Duzib251G0230
Duzib251G0760 Duzib251G0875 Duzib251G0883 Duzib252G0006 Duzib256G0004 Duzib264G0220 Duzib264G1267 Duzib268G0224 Duzib268G1222 Duzib268G1335 Duzib268G1650

Photosynthesis > photophosphorylation > cytochrome b6/f complex (28):
Duzib256G0004, Duzib128G0703, Duzib248G1304, Duzib198G0003, Duzib138G0563, Duzib132G0841, Duzib237G0002, Duzib124G0006, Duzib213G0189, Duzib147G0670, Duzib114G0226, Duzib084G0622, Duzib068G0088, Duzib052G0462, Duzib268G1673, Duzib248G0675, Duzib251G0151, Duzib132G0001, Duzib252G0006, Duzib026G0003, Duzib132G0433, Duzib248G0127, Duzib052G0720, Duzib133G1191, Duzib268G0289,
Duzib248G1645, Duzib052G1120, Duzib138G1572

Photosynthesis > photophosphorylation > Cytb6/f to PS-I electron carriers (2):
Duzib116G0390, Duzib192G0307

Photosynthesis > photophosphorylation > photosystem I (35):
- Duzib052G0655
- Duzib068G0637
- Duzib114G0164
- Duzib116G0580
- Duzib116G0776
- Duzib132G0691
- Duzib132G0868
- Duzib133G0561
- Duzib133G0670
- Duzib138G0098
- Duzib138G0113
- Duzib138G0242
- Duzib138G0424
- Duzib147G0204
- Duzib147G0711
- Duzib151G0623
- Duzib160G0587
- Duzib160G0628
- Duzib168G0997
- Duzib168G1885
- Duzib170G0332
- Duzib177G0036
- Duzib177G0608
- Duzib187G0538
- Duzib192G0641
- Duzib198G0003
- Duzib205G0764
- Duzib211G0345
- Duzib211G0535
- Duzib235G0817
- Duzib235G0861
- Duzib248G0403
- Duzib248G0887
- Duzib251G0563
- Duzib264G0557

Photosynthesis > photophosphorylation > linear electron flow (17):
- Duzib052G0560
- Duzib052G1158
- Duzib084G0654
- Duzib132G0389
- Duzib132G1024
- Duzib132G1036
- Duzib133G1484
- Duzib138G1424
- Duzib150G1181
- Duzib168G0623
- Duzib170G1036
- Duzib187G0815
- Duzib187G1458
- Duzib205G0717
- Duzib212G0200
- Duzib248G0194
- Duzib264G1258

Photosynthesis > photophosphorylation > cyclic electron flow (4):
Duzib205G0169, Duzib151G0671, Duzib212G0408, Duzib084G0949

Photosynthesis > photophosphorylation > chlororespiration (45):
Duzib068G0825, Duzib084G0661, Duzib093G1369, Duzib114G0138, Duzib114G0802, Duzib114G0988, Duzib128G0833, Duzib128G1885, Duzib132G0202, Duzib133G0400, Duzib133G0497, Duzib138G1606, Duzib147G0218, Duzib147G0634, Duzib150G0548, Duzib160G0145, Duzib160G0228, Duzib160G0919, Duzib168G1201, Duzib168G1484, Duzib168G1701, Duzib168G1804, Duzib168G2107, Duzib168G2173, Duzib170G0076,
Duzib187G0567, Duzib192G0284, Duzib192G1050, Duzib205G1209, Duzib205G1997, Duzib211G0615, Duzib211G0651, Duzib212G0542, Duzib213G0859, Duzib235G0816, Duzib235G1273, Duzib248G1071, Duzib251G0266, Duzib251G0830, Duzib264G1096, Duzib264G1294, Duzib268G0515, Duzib268G1070, Duzib268G1253, Duzib268G1688

Photosynthesis > photophosphorylation > ATP synthase complex (9):
- Duzib052G0078
- Duzib213G0606
- Duzib192G0791
- Duzib168G1945
- Duzib264G0095
- Duzib132G0736
- Duzib213G0197
- Duzib150G1121
- Duzib235G1137
